Pentose phosphate pathway in Paragemmobacter aquarius

Class: Carbohydrate degradation. Proteins placed by automatic annotation (unreviewed entries).

Sub-pathway: D-ribose 5-phosphate from D-ribulose 5-phosphate (non-oxidative stage)
Step 1 of 1: ribose-5-phosphate isomerase (EC 5.3.1.6). Genes: rpiA (HYN69_03905, A0A2S0UJ56)
  aldehydo-D-ribose 5-phosphate = D-ribulose 5-phosphate [RHEA:14657]

Sub-pathway: D-glyceraldehyde 3-phosphate and beta-D-fructose 6-phosphate from D-ribose 5-phosphate and D-xylulose 5-phosphate (non-oxidative stage)
Step 2 of 3: transaldolase (EC 2.2.1.2). Genes: fsa (HYN69_03225, A0A2S0UIK3)
  D-sedoheptulose 7-phosphate + D-glyceraldehyde 3-phosphate = D-erythrose 4-phosphate + beta-D-fructose 6-phosphate [RHEA:17053]

Sub-pathway: D-ribulose 5-phosphate from D-glucose 6-phosphate (oxidative stage)
Step 1 of 3: glucose-6-phosphate dehydrogenase (NADP(+)) (EC 1.1.1.49); glucose-6-phosphate dehydrogenase [NAD(P)(+)] (EC 1.1.1.363). Genes: zwf (HYN69_08820, A0A2S0UL99)
  D-glucose 6-phosphate + NADP(+) = 6-phospho-D-glucono-1,5-lactone + NADPH + H(+) [RHEA:15841]
Step 2 of 3: 6-phosphogluconolactonase (EC 3.1.1.31). Genes: pgl (HYN69_08815, A0A2S0ULB8)
  6-phospho-D-glucono-1,5-lactone + H2O = 6-phospho-D-gluconate + H(+) [RHEA:12556]
